Adenosylcobalamin biosynthesis in Kozakia baliensis

Class: Cofactor biosynthesis. Proteins placed by automatic annotation (unreviewed entries).

Sub-pathway: cob(II)yrinate a,c-diamide from sirohydrochlorin (anaerobic route)
Step 10 of 10: cobyrinate a,c-diamide synthase (glutamine-hydrolyzing) (EC 6.3.5.11). Genes: cbiA (A0U89_06105, A0A1D8USZ6)
  cob(II)yrinate + 2 L-glutamine + 2 ATP + 2 H2O = cob(II)yrinate a,c diamide + 2 L-glutamate + 2 ADP + 2 phosphate + 2 H(+) [RHEA:26289]

Sub-pathway: adenosylcobalamin from cob(II)yrinate a,c-diamide
Step 2 of 7: corrinoid adenosyltransferase (EC 2.5.1.17). Genes: A0U89_08440 (A0A1D8UU55)
  2 cob(II)yrinate a,c diamide + reduced [electron-transfer flavoprotein] + 2 ATP = 2 adenosylcob(III)yrinate a,c-diamide + 2 triphosphate + oxidized [electron-transfer flavoprotein] + 3 H(+) [RHEA:11528]
  2 cob(II)alamin + reduced [electron-transfer flavoprotein] + 2 ATP = 2 adenosylcob(III)alamin + 2 triphosphate + oxidized [electron-transfer flavoprotein] + 3 H(+) [RHEA:28671]
Step 2 of 7: corrinoid adenosyltransferase (EC 2.5.1.17). Genes: A0U89_06090 (A0A1D8USY0)
  2 cob(II)alamin + reduced [electron-transfer flavoprotein] + 2 ATP = 2 adenosylcob(III)alamin + 2 triphosphate + oxidized [electron-transfer flavoprotein] + 3 H(+) [RHEA:28671]
  2 cob(II)yrinate a,c diamide + reduced [electron-transfer flavoprotein] + 2 ATP = 2 adenosylcob(III)yrinate a,c-diamide + 2 triphosphate + oxidized [electron-transfer flavoprotein] + 3 H(+) [RHEA:11528]
Step 5 of 7: adenosylcobinamide-phosphate guanylyltransferase (EC 2.7.7.62); adenosylcobinamide kinase (EC 2.7.1.156). Genes: A0U89_06085 (A0A1D8UT26)
  adenosylcob(III)inamide phosphate + GTP + H(+) = adenosylcob(III)inamide-GDP + diphosphate [RHEA:22712]
  adenosylcob(III)inamide + GTP = adenosylcob(III)inamide phosphate + GDP + H(+) [RHEA:15765]
  adenosylcob(III)inamide + ATP = adenosylcob(III)inamide phosphate + ADP + H(+) [RHEA:15769]
Step 7 of 7: adenosylcobinamide-GDP ribazoletransferase (EC 2.7.8.26). Genes: cobS (A0U89_06075, A0A1D8UT06)
  alpha-ribazole + adenosylcob(III)inamide-GDP = adenosylcob(III)alamin + GMP + H(+) [RHEA:16049]
  alpha-ribazole 5'-phosphate + adenosylcob(III)inamide-GDP = adenosylcob(III)alamin 5'-phosphate + GMP + H(+) [RHEA:23560]

Not placed at a step:
Member: threonine-phosphate decarboxylase (EC 4.1.1.81). Genes: A0U89_06095 (A0A1D8UWY6)
  O-phospho-L-threonine + H(+) = (R)-1-aminopropan-2-yl phosphate + CO2 [RHEA:11492]
Other members. Genes: A0U89_06110 (A0A1D8USZ0), A0U89_06125 (A0A1D8UT02), cobQ (A0U89_06160, A0A1D8UT05), cobH (A0U89_06135, A0A1D8UT13), A0U89_06130 (A0A1D8UT18), A0U89_06115 (A0A1D8UT34), A0U89_06120 (A0A1D8UTG5), cobD (A0U89_06170, A0A1D8UX04)
